A KEGG organism pathway
Organism: Deinococcus actinosclerus (Prokaryotes > Bacteria > Deinococcota > Deinococcus)
The steps and any description are KEGG's general ones. This genome's genes are matched to them by orthology.

Reactions:
- Acrylamide => Acrylic acid. Acrylic acid + Ammonia <=> Acrylamide + H2O (R05551, EC 3.5.1.4). Catalysed by amidase: AUC44_08025.
- 3-Vinylcatechol => 2-Hydroxy-6-oxoocta-2,4,7-trienoate. 3-Vinylcatechol + Oxygen <=> 2-Hydroxy-6-oxoocta-2,4,7-trienoate (R05404, EC 1.13.11.2). Catalysed by catechol 2,3-dioxygenase: AUC44_04020.
- 2-Phenylacetamide => Phenylacetic acid. 2-Phenylacetamide + H2O <=> Phenylacetic acid + Ammonia (R02540, EC 3.5.1.4). Catalysed by amidase: AUC44_08025.

The pathway described above: Styrene degradation - Deinococcus actinosclerus
KEGG pathway dab00643
Class: Metabolism > Xenobiotics biodegradation and metabolism
